RNA degradation - Roseateles depolymerans
KEGG pathway rdp03018
Organism: Roseateles depolymerans (Prokaryotes > Bacteria > Betaproteobacteria > Roseateles)
Genes are placed on KEGG's reference pathway by orthology. The organism may not use every step.
Class: Genetic Information Processing > Folding, sorting and degradation

The correct processing, quality control and turnover of cellular RNA molecules are critical to many aspects in the expression of genetic information. In eukaryotes, two major pathways of mRNA decay exist and both pathways are initiated by poly(A) shortening of the mRNA. In the 5' to 3' pathway, this is followed by decapping which then permits the 5' to 3' exonucleolytic degradation of transcripts. In the 3' to 5' pathway, the exosome, a large multisubunit complex, plays a key role. The exosome exists in archaeal cells, too. In bacteria, endoribonuclease E, a key enzyme involved in RNA decay and processing, organizes a protein complex called degradosome. RNase E or R interacts with the phosphate-dependent exoribonuclease polynucleotide phosphorylase, DEAD-box helicases, and additional factors in the RNA-degrading complex.

## Genes
* RD2015_1060: RNA pyrophosphohydrolase [K08311; EC 3.6.1.-]
* RD2015_4005: ribonuclease E [K08300; EC 3.1.26.12]
* RD2015_2836: enolase [K01689; EC 4.2.1.11]
* RD2015_3012: Polyribonucleotide nucleotidyltransferase [K00962; EC 2.7.7.8]
* RD2015_4031: DEAD/DEAH box helicase [K11927; EC 5.6.2.7]
* RD2015_4223: RNA helicase [K11927; EC 5.6.2.7]
* RD2015_1503: Ribonuclease R [K12573; EC 3.1.13.1]
* RD2015_2698: ATP-dependent DNA helicase RecQ [K03654; EC 5.6.2.4]
* RD2015_4670: ATP-dependent DNA helicase RecQ [K03654; EC 5.6.2.4]
* RD2015_2147: transcription termination factor Rho [K03628]
* RD2015_1569: Chaperone protein DnaK [K04043]
* RD2015_4257: molecular chaperone GroEL [K04077; EC 5.6.1.7]
* RD2015_1494: RNA-binding protein Hfq [K03666]
* RD2015_1639: polyphosphate kinase [K00937; EC 2.7.4.1]
* RD2015_428: Putative polyphosphate kinase [K22468; EC 2.7.4.34]
* RD2015_4292: Polyphosphate kinase 2, PA0141 family [K22468; EC 2.7.4.34]
* RD2015_3629: poly(A) polymerase [K00970; EC 2.7.7.19]
